Xylan degradation in [Clostridium] polysaccharolyticum

Class: Glycan degradation. Proteins placed by automatic annotation (unreviewed entries).

Other members. Genes: SAMN04487772_102207 (A0A1H9YUN8), SAMN04487772_102209 (A0A1H9YUR4), SAMN04487772_102210 (A0A1H9YWH6)
